Organism: Jatropha curcas
Source: PlantRegMap
Method: promoter scan with the factor's binding motif, no further support

Genes with the motif in their promoter (525):
Jcr4S00002.150, Jcr4S00002.320, Jcr4S00002.440, Jcr4S00003.130, Jcr4S00003.60, Jcr4S00006.180, Jcr4S00008.140, Jcr4S00008.20, Jcr4S00009.30, Jcr4S00017.230, Jcr4S00021.270, Jcr4S00024.130, Jcr4S00030.30, Jcr4S00031.230, Jcr4S00035.140, Jcr4S00038.40, Jcr4S00042.10, Jcr4S00042.160, Jcr4S00044.10, Jcr4S00051.70, Jcr4S00052.100, Jcr4S00052.140, Jcr4S00057.90, Jcr4S00065.20, Jcr4S00065.30,
Jcr4S00067.140, Jcr4S00081.40, Jcr4S00083.130, Jcr4S00083.140, Jcr4S00090.30, Jcr4S00096.40, Jcr4S00100.220, Jcr4S00103.40, Jcr4S00108.250, Jcr4S00110.70, Jcr4S00115.160, Jcr4S00116.10, Jcr4S00128.150, Jcr4S00130.10, Jcr4S00134.70, Jcr4S00135.140, Jcr4S00135.150, Jcr4S00138.110, Jcr4S00139.130, Jcr4S00139.180, Jcr4S00141.210, Jcr4S00145.20, Jcr4S00148.80, Jcr4S00157.120, Jcr4S00161.130,
Jcr4S00166.110, Jcr4S00167.70, Jcr4S00197.160, Jcr4S00197.90, Jcr4S00198.20, Jcr4S00205.140, Jcr4S00205.50, Jcr4S00234.120, Jcr4S00260.10, Jcr4S00277.30, Jcr4S00295.40, Jcr4S00312.90, Jcr4S00313.50, Jcr4S00318.50, Jcr4S00320.160, Jcr4S00327.70, Jcr4S00328.60, Jcr4S00329.90, Jcr4S00331.50, Jcr4S00339.40, Jcr4S00356.40, Jcr4S00358.120, Jcr4S00379.20, Jcr4S00387.90, Jcr4S00391.10,
Jcr4S00437.10, Jcr4S00452.30, Jcr4S00462.40, Jcr4S00463.70, Jcr4S00476.10, Jcr4S00488.40, Jcr4S00502.80, Jcr4S00542.110, Jcr4S00546.20, Jcr4S00561.50, Jcr4S00562.140, Jcr4S00562.50, Jcr4S00575.60, Jcr4S00576.130, Jcr4S00576.20, Jcr4S00576.90, Jcr4S00584.110, Jcr4S00584.130, Jcr4S00587.150, Jcr4S00588.40, Jcr4S00602.30, Jcr4S00602.80, Jcr4S00605.90, Jcr4S00610.30, Jcr4S00616.20,
Jcr4S00618.10, Jcr4S00628.90, Jcr4S00641.20, Jcr4S00651.60, Jcr4S00655.20, Jcr4S00672.90, Jcr4S00688.50, Jcr4S00711.70, Jcr4S00712.100, Jcr4S00715.40, Jcr4S00732.90, Jcr4S00736.30, Jcr4S00742.100, Jcr4S00745.120, Jcr4S00760.70, Jcr4S00766.30, Jcr4S00769.70, Jcr4S00770.50, Jcr4S00773.90, Jcr4S00777.30, Jcr4S00777.40, Jcr4S00783.40, Jcr4S00783.70, Jcr4S00784.20, Jcr4S00803.30,
Jcr4S00804.60, Jcr4S00805.90, Jcr4S00811.70, Jcr4S00818.70, Jcr4S00818.80, Jcr4S00818.90, Jcr4S00845.20, Jcr4S00845.50, Jcr4S00853.10, Jcr4S00865.60, Jcr4S00867.100, Jcr4S00868.60, Jcr4S00876.10, Jcr4S00880.90, Jcr4S00913.90, Jcr4S00918.30, Jcr4S00918.40, Jcr4S00922.50, Jcr4S00924.20, Jcr4S00926.10, Jcr4S00960.30, Jcr4S00964.20, Jcr4S00964.30, Jcr4S00973.30, Jcr4S01070.100,
Jcr4S01070.60, Jcr4S01071.10, Jcr4S01077.50, Jcr4S01077.60, Jcr4S01104.70, Jcr4S01106.100, Jcr4S01112.20, Jcr4S01116.60, Jcr4S01160.20, Jcr4S01173.10, Jcr4S01176.30, Jcr4S01183.80, Jcr4S01189.20, Jcr4S01200.50, Jcr4S01202.90, Jcr4S01214.30, Jcr4S01222.60, Jcr4S01270.50, Jcr4S01302.10, Jcr4S01303.30, Jcr4S01331.10, Jcr4S01344.40, Jcr4S01355.50, Jcr4S01367.30, Jcr4S01386.50,
Jcr4S01423.50, Jcr4S01444.60, Jcr4S01444.80, Jcr4S01455.10, Jcr4S01482.40, Jcr4S01510.20, Jcr4S01512.60, Jcr4S01525.30, Jcr4S01540.20, Jcr4S01565.20, Jcr4S01610.20, Jcr4S01625.30, Jcr4S01652.20, Jcr4S01697.80, Jcr4S01705.20, Jcr4S01707.20, Jcr4S01733.10, Jcr4S01829.20, Jcr4S01880.140, Jcr4S01888.50, Jcr4S01918.10, Jcr4S01924.10, Jcr4S01959.50, Jcr4S01962.50, Jcr4S01985.60,
Jcr4S01988.20, Jcr4S01990.10, Jcr4S01990.50, Jcr4S02013.20, Jcr4S02066.10, Jcr4S02115.30, Jcr4S02118.30, Jcr4S02125.20, Jcr4S02163.30, Jcr4S02167.10, Jcr4S02206.20, Jcr4S02234.70, Jcr4S02235.70, Jcr4S02247.10, Jcr4S02253.50, Jcr4S02256.60, Jcr4S02291.60, Jcr4S02322.30, Jcr4S02329.60, Jcr4S02351.20, Jcr4S02388.20, Jcr4S02422.30, Jcr4S02449.20, Jcr4S02466.70, Jcr4S02466.90,
Jcr4S02522.20, Jcr4S02545.40, Jcr4S02546.30, Jcr4S02546.50, Jcr4S02546.60, Jcr4S02558.60, Jcr4S02558.70, Jcr4S02562.30, Jcr4S02587.30, Jcr4S02616.20, Jcr4S02623.50, Jcr4S02732.10, Jcr4S02776.20, Jcr4S02820.10, Jcr4S02829.10, Jcr4S02881.30, Jcr4S02899.10, Jcr4S02899.20, Jcr4S02913.10, Jcr4S02921.30, Jcr4S03015.20, Jcr4S03070.10, Jcr4S03070.20, Jcr4S03115.20, Jcr4S03117.10,
Jcr4S03127.10, Jcr4S03165.10, Jcr4S03179.50, Jcr4S03247.30, Jcr4S03283.10, Jcr4S03361.20, Jcr4S03372.10, Jcr4S03374.20, Jcr4S03442.20, Jcr4S03470.20, Jcr4S03493.70, Jcr4S03493.80, Jcr4S03513.40, Jcr4S03525.10, Jcr4S03530.30, Jcr4S03655.40, Jcr4S03656.10, Jcr4S03794.10, Jcr4S03821.60, Jcr4S03823.60, Jcr4S03826.10, Jcr4S03909.20, Jcr4S03944.30, Jcr4S03948.20, Jcr4S03980.10,
Jcr4S03986.10, Jcr4S04007.40, Jcr4S04045.20, Jcr4S04107.30, Jcr4S04115.80, Jcr4S04186.40, Jcr4S04275.10, Jcr4S04277.20, Jcr4S04285.30, Jcr4S04298.20, Jcr4S04303.10, Jcr4S04369.20, Jcr4S04374.10, Jcr4S04401.50, Jcr4S04437.30, Jcr4S04519.40, Jcr4S04653.10, Jcr4S04725.20, Jcr4S04799.30, Jcr4S04880.20, Jcr4S04911.10, Jcr4S05028.20, Jcr4S05070.60, Jcr4S05092.20, Jcr4S05135.20,
Jcr4S05147.10, Jcr4S05186.30, Jcr4S05215.10, Jcr4S05249.20, Jcr4S05262.10, Jcr4S05264.20, Jcr4S05351.20, Jcr4S05369.30, Jcr4S05384.20, Jcr4S05414.50, Jcr4S05547.30, Jcr4S05550.10, Jcr4S05570.10, Jcr4S05620.10, Jcr4S05621.10, Jcr4S05641.40, Jcr4S05652.50, Jcr4S05731.50, Jcr4S05767.10, Jcr4S05798.30, Jcr4S05848.10, Jcr4S05912.10, Jcr4S06059.20, Jcr4S06063.20, Jcr4S06079.10,
Jcr4S06081.50, Jcr4S06094.10, Jcr4S06116.10, Jcr4S06141.20, Jcr4S06170.10, Jcr4S06241.20, Jcr4S06246.10, Jcr4S06274.10, Jcr4S06297.10, Jcr4S06309.40, Jcr4S06397.10, Jcr4S06471.20, Jcr4S06487.10, Jcr4S06581.10, Jcr4S06604.10, Jcr4S06663.10, Jcr4S06843.10, Jcr4S06851.30, Jcr4S06914.10, Jcr4S06916.10, Jcr4S06944.20, Jcr4S06945.10, Jcr4S06990.10, Jcr4S07048.30, Jcr4S07081.20,
Jcr4S07136.20, Jcr4S07215.60, Jcr4S07242.10, Jcr4S07263.40, Jcr4S07307.30, Jcr4S07324.10, Jcr4S07357.20, Jcr4S07368.10, Jcr4S07378.20, Jcr4S07474.10, Jcr4S07510.20, Jcr4S07578.10, Jcr4S07739.10, Jcr4S07763.10, Jcr4S07782.40, Jcr4S07805.10, Jcr4S07854.40, Jcr4S08075.10, Jcr4S08087.10, Jcr4S08092.30, Jcr4S08110.10, Jcr4S08123.20, Jcr4S08152.30, Jcr4S08502.10, Jcr4S08530.10,
Jcr4S08607.10, Jcr4S08627.50, Jcr4S08655.10, Jcr4S08669.20, Jcr4S08727.10, Jcr4S08738.20, Jcr4S08829.20, Jcr4S08849.20, Jcr4S08931.10, Jcr4S09034.20, Jcr4S09138.20, Jcr4S09202.10, Jcr4S09262.30, Jcr4S09281.20, Jcr4S09289.10, Jcr4S09293.10, Jcr4S09371.10, Jcr4S09374.20, Jcr4S09438.10, Jcr4S09499.20, Jcr4S09960.10, Jcr4S10101.20, Jcr4S10218.30, Jcr4S10218.40, Jcr4S10247.10,
Jcr4S10281.20, Jcr4S10330.30, Jcr4S10519.30, Jcr4S10700.40, Jcr4S10738.10, Jcr4S10831.10, Jcr4S10943.10, Jcr4S10968.10, Jcr4S11014.10, Jcr4S11065.20, Jcr4S11111.10, Jcr4S11199.10, Jcr4S11513.10, Jcr4S11528.10, Jcr4S11540.10, Jcr4S11603.10, Jcr4S11740.20, Jcr4S11764.40, Jcr4S11777.10, Jcr4S11784.10, Jcr4S11847.20, Jcr4S12148.10, Jcr4S12340.10, Jcr4S12701.10, Jcr4S12817.10,
Jcr4S12864.10, Jcr4S12945.20, Jcr4S13098.30, Jcr4S13202.10, Jcr4S13249.10, Jcr4S13314.10, Jcr4S13360.40, Jcr4S13548.20, Jcr4S13591.30, Jcr4S13617.10, Jcr4S13705.20, Jcr4S13711.10, Jcr4S14101.10, Jcr4S14181.10, Jcr4S14256.10, Jcr4S14256.20, Jcr4S14258.10, Jcr4S14914.10, Jcr4S15051.20, Jcr4S15157.10, Jcr4S15347.10, Jcr4S15568.20, Jcr4S16141.10, Jcr4S16159.10, Jcr4S16200.30,
Jcr4S16457.20, Jcr4S16699.10, Jcr4S16818.10, Jcr4S16847.20, Jcr4S16883.10, Jcr4S17180.10, Jcr4S17223.10, Jcr4S17539.10, Jcr4S17902.10, Jcr4S18082.10, Jcr4S18761.30, Jcr4S18948.10, Jcr4S19045.10, Jcr4S20032.10, Jcr4S20379.20, Jcr4S20518.20, Jcr4S20589.10, Jcr4S20696.10, Jcr4S21288.30, Jcr4S21291.10, Jcr4S21424.10, Jcr4S21783.10, Jcr4S22003.30, Jcr4S22009.10, Jcr4S23213.10,
Jcr4S23826.10, Jcr4S23845.10, Jcr4S24119.20, Jcr4S24285.10, Jcr4S24446.30, Jcr4S25023.10, Jcr4S25293.10, Jcr4S25547.10, Jcr4S25948.10, Jcr4S26186.10, Jcr4S26326.10, Jcr4S26392.10, Jcr4S26587.10, Jcr4S26749.10, Jcr4S27007.10, Jcr4S27277.10, Jcr4S27277.20, Jcr4S27281.10, Jcr4S28288.20, Jcr4S28288.30, Jcr4S28292.40, Jcr4S28330.10, Jcr4S28330.20, Jcr4S28381.10, Jcr4U29009.20,
Jcr4U29119.10, Jcr4U29127.10, Jcr4U29264.10, Jcr4U29380.10, Jcr4U29440.10, Jcr4U29448.30, Jcr4U29541.10, Jcr4U30419.10, Jcr4U30675.20, Jcr4U30958.10, Jcr4U31019.10, Jcr4U31371.10, Jcr4U31623.30, Jcr4U32113.10, Jcr4U33210.10, Jcr4U33228.10, Jcr4U33555.10, Jcr4U35211.10, Jcr4U35302.10, Jcr4U35497.10, Jcr4U36504.10, Jcr4U37227.10, Jcr4U38209.10, Jcr4U38223.10, Jcr4U38705.10

Regulon: Jcr4S11652.10 targets
